A KEGG organism pathway
Organism: Peromyscus maniculatus bairdii (prairie deer mouse) (Eukaryotes > Animals > Mammals > Rodents)
Derived from the reference map by orthology, which does not show that the pathway is active here.
Only part of this genome's gene assignments is listed here.

## Interactions and regulation (reference wiring, genes placed by orthology)
- Cholic acid/Chenodeoxycholate/Taurocholate binds Nr1h4.
- Nr1h4 binds Rxra.
- Nr1h4 induces expression of Nr0b2 and Abcb11.
- Nr0b2 represses expression of Cyp7a1, Slco1b3/102909681 [SLCO1A] and Slc10a1.
- Nr1h4 induces expression of 107402876 [ABCB4] and Slc51a.
- Adcy1 group (Adcy1, Adcy2, Adcy3, Adcy4, Adcy5, Adcy6, Adcy7, Adcy8, Adcy9) activates 3',5'-Cyclic AMP.
- 3',5'-Cyclic AMP activates Prkaca/Prkacb.
- Prkaca/Prkacb activates Cftr.

## Genes
- Hmgcr (102910586): hydroxymethylglutaryl-CoA reductase (NADPH) [K00021; EC 1.1.1.34]
- Cyp7a1 (102914255): cholesterol 7alpha-monooxygenase [K00489; EC 1.14.14.23]
- 102914290: acyl-coenzyme A amino acid N-acyltransferase 2-like [K00659; EC 2.3.1.65, 3.1.2.27, 3.1.2.2]
- Fxyd2 (107402798): sodium/potassium-transporting ATPase subunit gamma (FXYD domain-containing ion transport regulator 2) [K01538]
- Atp1a2 (102904591): sodium/potassium-transporting ATPase subunit alpha-2 [K01539; EC 7.2.2.13]
- Atp1a4 (102905089): sodium/potassium-transporting ATPase subunit alpha-4 [K01539; EC 7.2.2.13]
- Atp1a3 (102915193): sodium/potassium-transporting ATPase subunit alpha-3 isoform X2 [K01539; EC 7.2.2.13]
- Atp1a1 (102919622): sodium/potassium-transporting ATPase subunit alpha-1 [K01539; EC 7.2.2.13]
- Atp1b1 (102913570): sodium/potassium-transporting ATPase subunit beta-1 [K01540]
- Atp1b2 (102921702): sodium/potassium-transporting ATPase subunit beta-2 [K01540]
- Atp1b4 (102925384): protein ATP1B4 [K01540]
- 102909681: solute carrier organic anion transporter family, member 1A [K03460]
- Prkaca (102906259): (RefSeq) cAMP-dependent protein kinase catalytic subunit alpha isoform X1 [K04345; EC 2.7.11.11]
- Prkacb (102911827): (RefSeq) cAMP-dependent protein kinase catalytic subunit beta isoform X1 [K04345; EC 2.7.11.11]
- Sctr (102907341): secretin receptor [K04588]
- Kcnn2 (102919374): potassium intermediate/small conductance calcium-activated channel subfamily N member 2 [K04943]
- Cftr (102925633): cystic fibrosis transmembrane conductance regulator [K05031; EC 5.6.1.6]
- Slco1b3 (102910001): solute carrier organic anion transporter family, member 1B [K05043]
- 102911743: multidrug resistance protein 2 isoform X1 [K05658; EC 7.6.2.2]
- 107402875: ATP-dependent translocase ABCB1 [K05658; EC 7.6.2.2]
- 107402876: ATP-binding cassette, subfamily B (MDR/TAP), member 4 [K05659; EC 7.6.2.2]
- Abcb11 (102920587): ATP-binding cassette, subfamily B (MDR/TAP), member 11 [K05664]
- Abcc3 (102924384): ATP-binding cassette, subfamily C (CFTR/MRP), member 3 [K05667]
- Abcc4 (102925572): ATP-binding cassette, subfamily C (CFTR/MRP), member 4 [K05673]
- 102909385: broad substrate specificity ATP-binding cassette transporter ABCG2 [K05681]
- Abcg5 (102903834): ATP-binding cassette, subfamily G (WHITE), member 5 (sterolin 1) [K05683]
- Abcg8 (102903332): ATP-binding cassette, subfamily G (WHITE), member 8 (sterolin 2) [K05684]
- Slc9a1 (102905139): solute carrier family 9 (sodium/hydrogen exchanger), member 1 [K05742]
- Slc2a1 (102912839): MFS transporter, SP family, solute carrier family 2 (facilitated glucose transporter), member 1 [K07299]
- Adcy1 (102907490): adenylate cyclase 1 [K08041; EC 4.6.1.1]
- Adcy2 (102910192): adenylate cyclase 2 [K08042; EC 4.6.1.1]
- Adcy3 (102929035): adenylate cyclase 3 [K08043; EC 4.6.1.1]
- Adcy4 (102916432): adenylate cyclase 4 [K08044; EC 4.6.1.1]
- Adcy5 (102925762): adenylate cyclase 5 [K08045; EC 4.6.1.1]
- Adcy6 (102911359): adenylate cyclase 6 [K08046; EC 4.6.1.1]
- Adcy7 (102912717): adenylate cyclase 7 [K08047; EC 4.6.1.1]
- Adcy8 (102916089): adenylate cyclase 8 [K08048; EC 4.6.1.1]
- Adcy9 (102903436): adenylate cyclase 9 [K08049; EC 4.6.1.1]
- Slc22a1 (102908764): MFS transporter, OCT family, solute carrier family 22 (organic cation transporter), member 1 [K08198]
- Slc22a8 (102924206): MFS transporter, OCT family, solute carrier family 22 (organic anion transporter), member 8 [K08205]
- Rxra (102914900): retinoid X receptor alpha [K08524]
- Nr1h4 (102908465): farnesoid X receptor [K08537]
- Nr0b2 (102906785): nuclear receptor subfamily 0 group B member 2 [K08563]
- Aqp4 (102928238): aquaporin-4 [K09866]
- Aqp8 (102907337): aquaporin-8 [K09869]
- Aqp9 (102911699): aquaporin-9 [K09877]
- 102911074: sulfotransferase 2A1-like [K11822; EC 2.8.2.14]
- Slc9a3 (102906744): solute carrier family 9 (sodium/hydrogen exchanger), member 3 [K12040]
- Slc4a4 (102910924): solute carrier family 4 (sodium bicarbonate cotransporter), member 4 [K13575]
- Slc4a2 (102923793): solute carrier family 4 (anion exchanger), member 2 [K13855]
- Scarb1 (102921078): scavenger receptor class B, member 1 [K13885]
- Slc5a1 (102927680): solute carrier family 5 (sodium/glucose cotransporter), member 1 [K14158]
- Slc10a1 (102907086): solute carrier family 10 (sodium/bile acid cotransporter), member 1 [K14341]
- Nceh1 (102902846): neutral cholesterol ester hydrolase 1 [K14349; EC 3.1.1.-]
- Slc51a (102903876): organic solute transporter subunit alpha [K14360]
- Ca2 (102915327): carbonic anhydrase 2 [K18245; EC 4.2.1.1]

This pathway is Bile secretion - Peromyscus maniculatus bairdii (prairie deer mouse).
KEGG pathway pmav04976
Class: Organismal Systems > Digestive system
